EMBL GEMs Filimonas lacunae DSM 21054: Aromatic Acid Breakdown
Organism: Filimonas lacunae DSM 21054
3 reactions and 2 genes.
The model file names no subsystems; reactions are grouped by the subsystem or pathway that their identifiers have in BiGG, VMH, KEGG or MetaCyc, so a group may be only a fragment of its pathway.

reaction | equation | compartment | EC | gene rule | PMID
3HOXPACt2pp: HPA permease | H+ [periplasm] + 3 Hydroxyphenylacetic acid [periplasm] -> H+ [cytosol] + 3 Hydroxyphenylacetic acid [cytosol] | several | - | WP_076380291.1 | -
3HPAOX: HPA monooxygenase | H+ + NADH + O2 + 3 Hydroxyphenylacetic acid -> H2O + NAD+ + 3-4-Dihydroxyphenylacetate | cytosol | 1.14.14.9 | - | -
PACt1: Phenylacetic acid transport via outer membrane porin | Phenylacetic acid [extracellular space] <-> Phenylacetic acid [periplasm] | several | - | WP_076379360.1 | -

Genes: WP_076380291.1, WP_076379360.1